Aminoacyl-tRNA synthetases in Halodesulfurarchaeum formicicum HTSR1

Genome GCF_001767315.1 (Euryarchaeota); 21 of 26 orthologous groups present.

- AlaS, Alanyl-tRNA synthetase (COG0013; EC 6.1.1.7): HTSR_RS02790 (WP_070364512.1, 398 aa), HTSR_RS09880 (WP_070365817.1, 924 aa)
- AsnS, Aspartyl/asparaginyl-tRNA synthetase (COG0017; EC 6.1.1.22): HTSR_RS07225 (WP_070365329.1, 434 aa)
- ArgS, Arginyl-tRNA synthetase (COG0018; EC 6.1.1.19): HTSR_RS08810 (WP_070365618.1, 584 aa)
- CysS, Cysteinyl-tRNA synthetase (COG0215; EC 6.1.1.16): HTSR_RS06260 (WP_070365145.1, 493 aa)
- GatA, Asp-tRNAAsn/Glu-tRNAGln amidotransferase A subunit or related amidase (COG0154; EC 6.3.5.7): HTSR_RS01000 (WP_070364182.1, 520 aa), HTSR_RS06345 (WP_070365162.1, 422 aa)
- GatB, Asp-tRNAAsn/Glu-tRNAGln amidotransferase B subunit (COG0064): HTSR_RS06930 (WP_070365274.1, 492 aa)
- GatC, Asp-tRNAAsn/Glu-tRNAGln amidotransferase C subunit (COG0721): HTSR_RS06350 (WP_070365163.1, 92 aa)
- GRS1, Glycyl-tRNA synthetase (COG0423; EC 6.1.1.14): HTSR_RS00205 (WP_070364038.1, 579 aa)
- HisS, Histidyl-tRNA synthetase (COG0124; EC 6.1.1.21): HTSR_RS00595 (WP_070364109.1, 432 aa)
- IleS, Isoleucyl-tRNA synthetase (COG0060; EC 6.1.1.5): HTSR_RS00455 (WP_070364085.1, 1054 aa)
- LeuS, Leucyl-tRNA synthetase (COG0495; EC 6.1.1.4): HTSR_RS00860 (WP_070364159.1, 944 aa)
- LysS, Lysyl-tRNA synthetase (class I) (COG1384; EC 6.1.1.6): HTSR_RS09575 (WP_083258932.1, 549 aa)
- MetG, Methionyl-tRNA synthetase (COG0143; EC 6.1.1.10): HTSR_RS06990 (WP_070365286.1, 682 aa)
- PheS, Phenylalanyl-tRNA synthetase alpha subunit (COG0016; EC 6.1.1.20): HTSR_RS00900 (WP_070364167.1, 502 aa)
- PheT, Phenylalanyl-tRNA synthetase beta subunit (COG0072; EC 6.1.1.20): HTSR_RS00905 (WP_070364168.1, 571 aa)
- ProS, Prolyl-tRNA synthetase (COG0442; EC 6.1.1.15): HTSR_RS06210 (WP_070365135.1, 405 aa)
- SerS, Seryl-tRNA synthetase (COG0172; EC 6.1.1.11): HTSR_RS09350 (WP_070365718.1, 460 aa)
- TrpS, Tryptophanyl-tRNA synthetase (COG0180; EC 6.1.1.2): HTSR_RS00895 (WP_070364166.1, 506 aa)
- TyrS, Tyrosyl-tRNA synthetase (COG0162; EC 6.1.1.1): HTSR_RS00825 (WP_070364153.1, 326 aa)
- ThrS, Threonyl-tRNA synthetase (COG0441; EC 6.1.1.3): HTSR_RS01370 (WP_070364251.1, 643 aa)
- ValS, Valyl-tRNA synthetase (COG0525; EC 6.1.1.9): HTSR_RS07975 (WP_070365469.1, 874 aa)
Not found in this genome: AspS (COG0173), GlyS (COG0751), GlyQ (COG0752), LysU (COG1190), SepRS (COG2024)
